Organism: Parabacteroides distasonis ATCC 8503. Proteins placed by automatic annotation (unreviewed entries).

Sub-pathway: L-glutamate 5-semialdehyde from L-glutamate
Step 1 of 2: glutamate 5-kinase (EC 2.7.2.11). Genes: proB (BDI_2256, A6LE73)
  L-glutamate + ATP = L-glutamyl 5-phosphate + ADP [RHEA:14877]

Sub-pathway: L-proline from L-glutamate 5-semialdehyde
Step 1 of 1: pyrroline-5-carboxylate reductase (EC 1.5.1.2). Genes: proC (BDI_2250, A6LE67)
  L-proline + NADP(+) = (S)-1-pyrroline-5-carboxylate + NADPH + 2 H(+) [RHEA:14109]
  L-proline + NAD(+) = (S)-1-pyrroline-5-carboxylate + NADH + 2 H(+) [RHEA:14105]

Not placed at a step:
Other members. Genes: BDI_2673 (A6LFC8)

Pathway: L-proline biosynthesis (amino-acid biosynthesis) in Parabacteroides distasonis ATCC 8503.
